# Photosynthesis > photophosphorylation > chlororespiration > NADH dehydrogenase-like (NDH) complex > subcomplex A

Organism: Ananas comosus
Source: MapMan bin assignment (PLAZA 5.0)

Photosynthesis > photophosphorylation > chlororespiration > NADH dehydrogenase-like (NDH) complex > subcomplex A > component NdhI (3):
Aco030998, Aco024830, Aco031707

Photosynthesis > photophosphorylation > chlororespiration > NADH dehydrogenase-like (NDH) complex > subcomplex A > component NdhJ (1):
- Aco024161

Photosynthesis > photophosphorylation > chlororespiration > NADH dehydrogenase-like (NDH) complex > subcomplex A > component NdhK (3):
Aco022614, Aco024161, Aco031132

Photosynthesis > photophosphorylation > chlororespiration > NADH dehydrogenase-like (NDH) complex > subcomplex A > component NdhL (1):
- LOC109712197 (uncharacterized LOC109712197)

Photosynthesis > photophosphorylation > chlororespiration > NADH dehydrogenase-like (NDH) complex > subcomplex A > component NdhM (2):
Aco016261 Aco029846

Photosynthesis > photophosphorylation > chlororespiration > NADH dehydrogenase-like (NDH) complex > subcomplex A > component NdhN (2):
Aco029586 Aco012574

Photosynthesis > photophosphorylation > chlororespiration > NADH dehydrogenase-like (NDH) complex > subcomplex A > component NdhO (1):
- LOC109725400 (NAD(P)H-quinone oxidoreductase subunit O, chloroplastic)

Identifier: 1.1.8.1.2
Parent bin: Photosynthesis > photophosphorylation > chlororespiration > NADH dehydrogenase-like (NDH) complex
Child terms with annotated genes: Photosynthesis > photophosphorylation > chlororespiration > NADH dehydrogenase-like (NDH) complex > subcomplex A > component NdhI (3); Photosynthesis > photophosphorylation > chlororespiration > NADH dehydrogenase-like (NDH) complex > subcomplex A > component NdhJ (1); Photosynthesis > photophosphorylation > chlororespiration > NADH dehydrogenase-like (NDH) complex > subcomplex A > component NdhK (3); Photosynthesis > photophosphorylation > chlororespiration > NADH dehydrogenase-like (NDH) complex > subcomplex A > component NdhL (1); Photosynthesis > photophosphorylation > chlororespiration > NADH dehydrogenase-like (NDH) complex > subcomplex A > component NdhM (2); Photosynthesis > photophosphorylation > chlororespiration > NADH dehydrogenase-like (NDH) complex > subcomplex A > component NdhN (2); Photosynthesis > photophosphorylation > chlororespiration > NADH dehydrogenase-like (NDH) complex > subcomplex A > component NdhO (1)
